# Pentose and glucuronate interconversions - Turicibacter sp. H121
KEGG pathway tur00040
Organism: Turicibacter sp. H121 (Prokaryotes > Bacteria > other Bacillota > Turicibacter)
Derived from the reference map by orthology, which does not show that the pathway is active here.
Class: Metabolism > Carbohydrate metabolism

[Reactions]
  UDP-glucose <=> UDP-glucuronate. UDP-glucose + H2O + 2 NAD+ <=> UDP-glucuronate + 2 NADH + 2 H+ (R00286, EC 1.1.1.22). Catalysed by UDPglucose 6-dehydrogenase: AT726_03390.
  Pectin => Pectate. Pectin + n H2O <=> n Methanol + Pectate (R02362, EC 3.1.1.11). Catalysed by pectinesterase: AT726_02465.
  D-Glucose 1-phosphate => UDP-glucose. UTP + D-Glucose 1-phosphate <=> Diphosphate + UDP-glucose (R00289, EC 2.7.7.9). Catalysed by UTP--glucose-1-phosphate uridylyltransferase: AT726_03340, AT726_05170.
  2-Dehydro-3-deoxy-D-gluconate <=> (4S)-4,6-Dihydroxy-2,5-dioxohexanoate. 2-Dehydro-3-deoxy-D-gluconate + NAD+ <=> (4S)-4,6-Dihydroxy-2,5-dioxohexanoate + NADH + H+ (R01542, EC 1.1.1.127). Catalysed by 2-dehydro-3-deoxy-D-gluconate 5-dehydrogenase: AT726_12430.
  D-Ribulose 5-phosphate <=> D-Xylulose 5-phosphate (R01529, EC 5.1.3.1). Catalysed by ribulose-phosphate 3-epimerase: AT726_01460.
